MapMan bin: Protein translocation > endoplasmic reticulum > co-translational insertion system > SRP (signal recognition particle) complex > component SRP19
Species: Oryza alta
Database: MapMan bin assignment (PLAZA 5.0)
Identifier: 23.3.1.1.1
Parent bin: Protein translocation > endoplasmic reticulum > co-translational insertion system > SRP (signal recognition particle) complex

Genes assigned to this bin (4):
- GWHGAZTO038854
- GWHGAZTO041488
- GWHGAZTO069479
- GWHGAZTO087548
